Organism: Aureimonas AU20, genome GCF_001442755.1 (Alphaproteobacteria); 15 of 15 orthologous groups of one pathway present.

- NuoB, NADH:ubiquinone oxidoreductase 20 kD subunit (chain B) or related Fe-S oxidoreductase (COG0377; EC 7.1.1.2): M673_RS11540 (WP_061976201.1, 185 aa)
  a ubiquinone + NADH + 5 H(+)(in) = a ubiquinol + NAD(+) + 4 H(+)(out)
- NuoD, NADH:ubiquinone oxidoreductase 49 kD subunit (chain D) (COG0649; EC 7.1.1.2): M673_RS11525 (WP_061976198.1, 396 aa)
  a ubiquinone + NADH + 5 H(+)(in) = a ubiquinol + NAD(+) + 4 H(+)(out)
- NuoK, NADH:ubiquinone oxidoreductase subunit 11 or 4L (chain K) (COG0713; EC 7.1.1.2): M673_RS11490 (WP_061976191.1, 102 aa)
  a ubiquinone + NADH + 5 H(+)(in) = a ubiquinol + NAD(+) + 4 H(+)(out)
- NuoA, NADH:ubiquinone oxidoreductase subunit 3 (chain A) (COG0838; EC 7.1.1.2): M673_RS11545 (WP_019995320.1, 121 aa)
  a ubiquinone + NADH + 5 H(+)(in) = a ubiquinol + NAD(+) + 4 H(+)(out)
- NuoJ, NADH:ubiquinone oxidoreductase subunit 6 (chain J) (COG0839; EC 7.1.1.2): M673_RS11495 (WP_061976192.1, 204 aa)
  a ubiquinone + NADH + 5 H(+)(in) = a ubiquinol + NAD(+) + 4 H(+)(out)
- NuoC, NADH:ubiquinone oxidoreductase 27 kD subunit (chain C) (COG0852; EC 7.1.1.2): M673_RS11535 (WP_061976200.1, 202 aa)
  a ubiquinone + NADH + 5 H(+)(in) = a ubiquinol + NAD(+) + 4 H(+)(out)
- NuoH, NADH:ubiquinone oxidoreductase subunit 1 (chain H) (COG1005; EC 7.1.1.2): M673_RS11505 (WP_061976194.1, 348 aa)
  a ubiquinone + NADH + 5 H(+)(in) = a ubiquinol + NAD(+) + 4 H(+)(out)
- NuoN, NADH:ubiquinone oxidoreductase subunit 2 (chain N) (COG1007; EC 7.1.1.2): M673_RS11475 (WP_061976188.1, 482 aa)
  a ubiquinone + NADH + 5 H(+)(in) = a ubiquinol + NAD(+) + 4 H(+)(out)
- NuoM, NADH:ubiquinone oxidoreductase subunit 4 (chain M) (COG1008; EC 7.1.1.2): M673_RS11480 (WP_061976189.1, 502 aa)
  a ubiquinone + NADH + 5 H(+)(in) = a ubiquinol + NAD(+) + 4 H(+)(out)
- NuoL, Membrane H+-translocase/NADH:ubiquinone oxidoreductase subunit 5 (chain L)/Multisubunit Na+/H+ antiporter, MnhA subunit (COG1009; EC 7.1.1.2): M673_RS07870 (WP_061975096.1, 791 aa), M673_RS11485 (WP_061976190.1, 658 aa)
  a ubiquinone + NADH + 5 H(+)(in) = a ubiquinol + NAD(+) + 4 H(+)(out)
- NuoG, NADH dehydrogenase/NADH:ubiquinone oxidoreductase 75 kD subunit (chain G) (COG1034; EC 7.1.1.2): M673_RS11510 (WP_061976195.1, 691 aa)
  a ubiquinone + NADH + 5 H(+)(in) = a ubiquinol + NAD(+) + 4 H(+)(out)
- NuoI, Formate hydrogenlyase subunit 6/NADH:ubiquinone oxidoreductase 23 kD subunit (chain I) (COG1143; EC 7.1.1.2): M673_RS11500 (WP_061976193.1, 163 aa)
  a ubiquinone + NADH + 5 H(+)(in) = a ubiquinol + NAD(+) + 4 H(+)(out)
- NuoF, NADH:ubiquinone oxidoreductase, NADH-binding 51 kD subunit (chain F) (COG1894; EC 7.1.1.2): M673_RS11515 (WP_061976196.1, 435 aa), M673_RS22035 (WP_061978874.1, 529 aa)
  a ubiquinone + NADH + 5 H(+)(in) = a ubiquinol + NAD(+) + 4 H(+)(out)
- NuoE, NADH:ubiquinone oxidoreductase 24 kD subunit (chain E) (COG1905; EC 7.1.1.2): M673_RS11520 (WP_061976197.1, 397 aa), M673_RS22030 (WP_061978873.1, 161 aa)
  a ubiquinone + NADH + 5 H(+)(in) = a ubiquinol + NAD(+) + 4 H(+)(out)
- NDUFA12, NADH:ubiquinone oxidoreductase NDUFA12 subunit (Leigh syndrome) (COG3761): M673_RS11325 (WP_061976163.1, 129 aa)

Pathway or system: NADH dehydrogenase.
